# Integrated stress response (ISR) signaling pathway - Asticcacaulis sp. ZE23SCel15
KEGG pathway asti04156
Organism: Asticcacaulis sp. ZE23SCel15 (Prokaryotes > Bacteria > Alphaproteobacteria > Asticcacaulis)
Projected from a reference pathway through KEGG orthologs, so not all of it need apply to this organism.
Class: Cellular Processes > Cell growth and death

[Genes]
- Q1W73_01295: tRNA-Met [K14230]
- Q1W73_07255: tRNA-Met [K14230]
- Q1W73_10610: tRNA-Ile [K14230]
- Q1W73_15090: tRNA-Met [K14230]
- dnaK (Q1W73_05710): molecular chaperone DnaK [K04043]
- groL (Q1W73_07230): chaperonin GroEL [K04077; EC 5.6.1.7]
